A KEGG organism pathway
Organism: Arcobacter sp. L (Prokaryotes > Bacteria > Campylobacterota > Arcobacter)
Projected from a reference pathway through KEGG orthologs, so not all of it need apply to this organism.

[Reactions]
UDP-alpha-D-galactose <=> UDP-glucose. UDP-glucose <=> UDP-alpha-D-galactose (R00291, EC 5.1.3.2). Catalysed by UDP-glucose 4-epimerase: ABLL_0804.
D-Glucose 1-phosphate <=> UDP-glucose. UTP + D-Glucose 1-phosphate <=> Diphosphate + UDP-glucose (R00289, EC 2.7.7.9). Catalysed by UTP--glucose-1-phosphate uridylyltransferase: ABLL_1069.
D-Glucose 1-phosphate <=> alpha-D-Glucose 6-phosphate (R00959, EC 5.4.2.2). Catalysed by phosphomannomutase / phosphoglucomutase: ABLL_1070, ABLL_2259.

Name of this pathway: Galactose metabolism - Arcobacter sp. L
KEGG pathway arc00052
Class: Metabolism > Carbohydrate metabolism
